Tyrosine metabolism - Congregibacter variabilis
KEGG pathway cvb00350
Organism: Congregibacter variabilis (Prokaryotes > Bacteria > other Gammaproteobacteria > Congregibacter)
Derived from the reference map by orthology, which does not show that the pathway is active here.
Class: Metabolism > Amino acid metabolism

## Tyrosine degradation, tyrosine => homogentisate (module M00044, partly present)
Step 1: L-Tyrosine <=> 3-(4-Hydroxyphenyl)pyruvate. L-Tyrosine + 2-Oxoglutarate <=> 3-(4-Hydroxyphenyl)pyruvate + L-Glutamate (R00734, EC 2.6.1.1, 2.6.1.9). Catalysed by aspartate aminotransferase: R0135_08335; histidinol-phosphate aminotransferase: hisC (R0135_02225), R0135_03320.
Step 2: 3-(4-Hydroxyphenyl)pyruvate => Homogentisate. 3-(4-Hydroxyphenyl)pyruvate + Oxygen <=> Homogentisate + CO2 (R02521, EC 1.13.11.27). Catalysed by 4-hydroxyphenylpyruvate dioxygenase: hppD (R0135_04800).
Step 3: Homogentisate => 4-Maleylacetoacetate. Homogentisate + Oxygen <=> 4-Maleylacetoacetate (R02519, EC 1.13.11.5). Catalysed by homogentisate 1,2-dioxygenase: R0135_15985.
Step 4: 4-Maleylacetoacetate <=> 4-Fumarylacetoacetate (R03181, EC 5.2.1.2). Catalysed by maleylacetoacetate isomerase: maiA (R0135_15975).
Step 5: 4-Fumarylacetoacetate => Acetoacetate + Fumarate. Acetoacetate + Fumarate <=> 4-Fumarylacetoacetate + H2O (R01364, EC 3.7.1.2). Catalysed by fumarylacetoacetate (FAA) hydrolase: R0135_15980.

## Further reactions
  Tyramine => 4-Hydroxyphenylacetaldehyde. Tyramine + H2O + Oxygen <=> 4-Hydroxyphenylacetaldehyde + Ammonia + Hydrogen peroxide (R02382, EC 1.4.3.4). Catalysed by monoamine oxidase: R0135_15090.
  3-Fumarylpyruvate => Pyruvate + Fumarate. 3-Fumarylpyruvate + H2O <=> Fumarate + Pyruvate (R01085, EC 3.7.1.20). Catalysed by fumarylpyruvate hydrolase: R0135_03620.
  2-Hydroxyhepta-2,4-dienedioate => 2,4-Dihydroxyhept-2-enedioate. 2-Hydroxyhepta-2,4-dienedioate + H2O <=> 2,4-Dihydroxyhept-2-enedioate (R06897, EC 4.2.1.-). Catalysed by 2-oxo-hept-3-ene-1,7-dioate hydratase: R0135_08205.
  2,4-Dihydroxyhept-2-enedioate => Succinate semialdehyde. Succinate semialdehyde + Pyruvate <=> 2,4-Dihydroxyhept-2-enedioate (R01647, EC 4.1.2.52). Catalysed by 4-hydroxy-2-oxoheptanedioate aldolase: R0135_05945, R0135_08210.
  Succinate semialdehyde => Succinate. Succinate semialdehyde + NAD+ + H2O <=> Succinate + NADH + H+ (R00713, EC 1.2.1.16). Catalysed by succinate-semialdehyde dehydrogenase / glutarate-semialdehyde dehydrogenase: R0135_01960.
  Succinate semialdehyde => Succinate. Succinate semialdehyde + NADP+ + H2O <=> Succinate + NADPH + H+ (R00714, EC 1.2.1.16, 1.2.1.79). Catalysed by succinate-semialdehyde dehydrogenase / glutarate-semialdehyde dehydrogenase: R0135_01960.
  2-Oxohept-3-enedioate => 2,4-Dihydroxyhept-2-enedioate. 2-Oxohept-3-enedioate + H2O <=> 2,4-Dihydroxyhept-2-enedioate (R04132, EC 4.2.1.-). Catalysed by 2-oxo-hept-3-ene-1,7-dioate hydratase: R0135_08205.
  Dopamine => 3,4-Dihydroxyphenylacetaldehyde. Dopamine + H2O + Oxygen <=> 3,4-Dihydroxyphenylacetaldehyde + Ammonia + Hydrogen peroxide (R04300, EC 1.4.3.4). Catalysed by monoamine oxidase: R0135_15090.
  3-Methoxytyramine => 3-Methoxy-4-hydroxyphenylacetaldehyde. 3-Methoxytyramine + H2O + Oxygen <=> 3-Methoxy-4-hydroxyphenylacetaldehyde + Hydrogen peroxide + Ammonia (R04890, EC 1.4.3.4). Catalysed by monoamine oxidase: R0135_15090.
  L-Noradrenaline => 3,4-Dihydroxymandelaldehyde. L-Noradrenaline + H2O + Oxygen <=> 3,4-Dihydroxymandelaldehyde + Ammonia + Hydrogen peroxide (R02532, EC 1.4.3.4). Catalysed by monoamine oxidase: R0135_15090.
  L-Normetanephrine => 3-Methoxy-4-hydroxyphenylglycolaldehyde. L-Normetanephrine + H2O + Oxygen <=> 3-Methoxy-4-hydroxyphenylglycolaldehyde + Ammonia + Hydrogen peroxide (R04893, EC 1.4.3.4). Catalysed by monoamine oxidase: R0135_15090.
  L-Adrenaline => 3,4-Dihydroxymandelaldehyde. L-Adrenaline + H2O + Oxygen <=> 3,4-Dihydroxymandelaldehyde + Methylamine + Hydrogen peroxide (R02919, EC 1.4.3.4). Catalysed by monoamine oxidase: R0135_15090.
  L-Metanephrine => 3-Methoxy-4-hydroxyphenylglycolaldehyde. L-Metanephrine + H2O + Oxygen <=> 3-Methoxy-4-hydroxyphenylglycolaldehyde + Hydrogen peroxide + Methylamine (R04894, EC 1.4.3.4). Catalysed by monoamine oxidase: R0135_15090.
  3,4-Dihydroxyphenylethyleneglycol <=> 3,4-Dihydroxymandelaldehyde. 3,4-Dihydroxyphenylethyleneglycol + NAD+ <=> 3,4-Dihydroxymandelaldehyde + NADH + H+ (R04880, EC 1.1.1.1). Catalysed by S-(hydroxymethyl)glutathione dehydrogenase / alcohol dehydrogenase: R0135_00320.
